Nucleotide interconversion in Ruminococcus champanellensis 18P13
Subsystem of AGORA2 Ruminococcus champanellensis 18P13, a genome-scale metabolic model of Ruminococcus champanellensis 18P13, version 2.01. It holds 40 reactions and 19 genes.

reaction | equation | compartment | EC | gene rule | PMID
ADK1: Adenylate Kinase | AMP + ATP <-> 2 ADP | cytosol | 2.7.4.3 | 213810.4.1385_17.peg | -
ADK10: adenylate kinase (dTTP) | AMP + dTTP <-> ADP + dTDP | cytosol | - | 213810.4.1385_17.peg | -
ADK3: Adentylate Kinase (GTP) | AMP + GTP <-> ADP + GDP | cytosol | 2.7.4.10, 2.7.4.4 | 213810.4.1385_17.peg | -
ADPRDP: ADPribose Diphosphatase | ADPribose + H2O -> AMP + 2 H+ + alpha-D-Ribose 5-phosphate | cytosol | 3.6.1.13 | 213810.4.peg.891 | -
ADSS: Adenylosuccinate Synthase | L-aspartate + GTP + IMP -> N6-(1,2-Dicarboxyethyl)-AMP + GDP + 2 H+ + phosphate | cytosol | 6.3.4.4 | 213810.4.612.peg | -
BPNT: 3, 5-Bisphosphate Nucleotidase | H2O + adenosine 3,5-bismonophosphate(4-) -> AMP + phosphate | cytosol | 3.1.3.7, 3.1.3.97 | - | -
CTPS1: CTP Synthase (NH3) | ATP + Ammonium + UTP -> ADP + CTP + 2 H+ + phosphate | cytosol | 6.3.4.2 | 213810.4.peg.1332 | -
ADK5: adenylate kinase (CTP) | AMP + CTP <-> ADP + CDP | cytosol | - | 213810.4.1385_17.peg | -
CYTK1: Cytidylate Kinase (CMP) | ATP + CMP <-> ADP + CDP | cytosol | 2.7.4.14, 2.7.4.25 | 213810.4.peg.2100 or 213810.4.peg.424 | -
RNTR3: ribonucleoside-triphosphate reductase (CTP) | CTP + Reduced thioredoxin -> dCTP + H2O + Oxidized thioredoxin | cytosol | 1.17.4.2 | 213810.4.peg.2183 | -
ADK8: adenylate kinase (dCTP) | AMP + dCTP <-> ADP + dCDP | cytosol | - | 213810.4.1385_17.peg | -
CYTK2: Cytidylate Kinase (dCMP) | ATP + dCMP <-> ADP + dCDP | cytosol | 2.7.4.13, 2.7.4.14, 2.7.4.25 | 213810.4.peg.2100 or 213810.4.peg.424 | -
CYTDK1: ATPcytidine 5-Phosphotransferase | ATP + Cytidine -> ADP + CMP + H+ | cytosol | 2.7.1.213, 2.7.1.48 | 213810.4.peg.812 | -
CYTDK2: cytidine kinase (GTP) | Cytidine + GTP -> CMP + GDP + H+ | cytosol | 2.7.1.213, 2.7.1.48 | 213810.4.peg.812 | -
CYTDK3: ITPcytidine 5-phosphotransferase | Cytidine + ITP(3-) -> CMP + H+ + IDP(3-) | cytosol | 2.7.4.14 | 213810.4.peg.2100 or 213810.4.peg.424 | -
CYTDK4: UTPcytidine 5-phosphotransferase | Cytidine + UTP -> CMP + H+ + UDP | cytosol | 2.7.1.48 | 213810.4.peg.812 | -
DGK1: Deoxyguanylate Kinase (dGMP:ATP) | ATP + dGMP <-> ADP + dGDP | cytosol | 2.7.4.12, 2.7.4.13, 2.7.4.8 | 213810.4.peg.749 | -
ADK9: adenylate kinase (dGTP) | AMP + dGTP <-> ADP + dGDP | cytosol | - | 213810.4.1385_17.peg | -
DURIK1: Deoxyuridine Kinase (ATP:Deoxyuridine) | ATP + Deoxyuridine -> ADP + dUMP + H+ | cytosol | 2.7.1.145, 2.7.1.21 | 213810.4.peg.26 or 213810.4.peg.589 | -
TMDS: Thymidylate Synthase | dUMP + 5,10-Methylenetetrahydrofolate -> 7,8-Dihydrofolate + dTMP | cytosol | 2.1.1.45 | - | -
DTMPK: DTMP Kinase | ATP + dTMP -> ADP + dTDP | cytosol | 2.7.4.12, 2.7.4.13, 2.7.4.9 | 213810.4.peg.1960 | -
URIDK3: ATP:dUMP Phosphotransferase | ATP + dUMP <-> ADP + dUDP | cytosol | 3.2.1.18 | 213810.4.peg.1858 | -
ADK11: adenylate kinase (dUTP) | AMP + dUTP <-> ADP + dUDP | cytosol | - | 213810.4.1385_17.peg | -
DURIPP: Deoxyuridine Phosphorylase | Deoxyuridine + phosphate <-> 2-Deoxy-D-ribose 1-phosphate + uracil | cytosol | 2.4.2.1, 2.4.2.2, 2.4.2.3, 2.4.2.4 | 213810.4.peg.2259 or 213810.4.peg.2283 | -
IMPD: IMP Dehydrogenase | H2O + IMP + NAD+ -> H+ + NADH + Xanthosine 5-phosphate | cytosol | 1.1.1.205 | 213810.4.1101_19.peg | -
GMPS2: GMP Synthase | ATP + L-glutamine + H2O + Xanthosine 5-phosphate -> AMP + L-glutamate + GMP + 2 H+ + Diphosphate | cytosol | 6.3.5.2 | 213810.4.58_17.peg | -
GK1: Guanylate Kinase (GMP:ATP) | ATP + GMP <-> ADP + GDP | cytosol | 2.7.4.8 | 213810.4.peg.749 | -
GK2: guanylate kinase (GMPdATP) | dATP + GMP <-> dADP + GDP | cytosol | 2.7.4.8 | 213810.4.peg.749 | -
ADK7: adenylate kinase (dATP) | AMP + dATP <-> ADP + dADP | cytosol | - | 213810.4.1385_17.peg | -
r0345: ATP:AMP Phosphotransferase Ec:2.7.4.11 | ATP + dAMP(2-) <-> ADP + dADP | cytosol | 2.7.4.11 | 213810.4.peg.1385 | -
PUNP1: Purine-Nucleoside Phosphorylase (Adenosine) | Adenosine + phosphate <-> Adenine + alpha-D-Ribose 1-phosphate | cytosol | 2.4.2.1 | 213810.4.peg.2259 | -
PUNP7: Purine-Nucleoside Phosphorylase (Xanthosine) | phosphate + xanthosine <-> alpha-D-Ribose 1-phosphate + Xanthine | cytosol | 2.4.2.-, 2.4.2.1 | 213810.4.peg.2259 | -
RNTR1: ribonucleoside-triphosphate reductase (ATP) | ATP + Reduced thioredoxin -> dATP + H2O + Oxidized thioredoxin | cytosol | 1.17.4.2 | 213810.4.peg.2183 | -
RNTR2: ribonucleoside-triphosphate reductase (GTP) | GTP + Reduced thioredoxin -> dGTP + H2O + Oxidized thioredoxin | cytosol | 1.17.4.2 | 213810.4.peg.2183 | -
NTPTP1: Nucleoside triphosphate tripolyhydrolase | dGTP + H2O -> Deoxyguanosine + triphosphate(5-) | cytosol | 3.1.5.1 | 213810.4.peg.161 | -
ADK2: adenylate kinase (Inorganic triphosphate) | AMP + triphosphate(5-) <-> ADP + Diphosphate | cytosol | 2.7.4.3 | 213810.4.peg.1385 | -
RNTR4: ribonucleoside-triphosphate reductase (UTP) | Reduced thioredoxin + UTP -> dUTP + H2O + Oxidized thioredoxin | cytosol | 1.17.4.2 | 213810.4.peg.2183 | -
TMDK1: Thymidine Kinase (ATP:Thymidine) | ATP + Thymidine -> ADP + dTMP + H+ | cytosol | 2.7.1.145, 2.7.1.21 | 213810.4.peg.26 or 213810.4.peg.589 | -
UMPK: UMP Kinase | ATP + UMP <-> ADP + UDP | cytosol | 2.7.4.14, 2.7.4.22, 2.7.4.4 | 213810.4.peg.1858 | -
UTPATPT: Uridine triphosphate:AMP phosphotransferase | AMP + UTP <-> ADP + UDP | cytosol | 2.7.4.10 | 213810.4.1385_17.peg | -